Organism: Citrullus lanatus subsp. vulgaris cv. Charleston Gray
Source: WatermelonCyc enzyme list, placed on PMN pathways by enzyme name (computationally predicted pathway/genome database)

Steps:
1. UDP-α-D-glucose + coniferyl alcohol => H+ + coniferin + UDP (EC 2.4.1.111)
   enzyme: coniferyl alcohol glucosyltransferase, encoded by CLCG02G006120, CLCG02G006150, CLCG05G010180
   follows step 2
2. H2O + coniferin => coniferyl alcohol + D-glucopyranose (EC 3.2.1.126)
   no enzyme is linked to this step in the database

Genes (3): CLCG02G006120, CLCG02G006150, CLCG05G010180

The pathway described above is: coniferin metabolism

Identifier: PWY-116
Pathway class: Lignin Biosynthesis; Phenylpropanoid Derivative Degradation
Evidence in the reference record: experimental
References: PMID 11042211, 10973093, 5593877, 4731963, 11430981, 15907484, 11960740, 14503002, 10430877, 14709025, 15986215, 7765617, 7724669, 10412914, 27355, 10853, 6210530, 15144378

Summary (from the reference record of this pathway):
General background: Glucosyltransferases as one subclass of glycosyltransferases are involved in the glucosylation of a broad variety of secondary plant metabolites, amongst them monolignols involved in the metabolic sequence of lignin biosynthesis. Modifying enzymes such as the multigene family of glucosyltransferases contribute to the plasticity of metabolism where corresponding products are either involved in a particular biosynthetic route or may act as gateways into different metabolic pathways [PMID 11042211] [PMID 10973093]. The presence and significance to lignification of glucosylated cinnamyl alcohols in the cambium of woody plants were emphasized several decades ago by Freudenberg [PMID 5593877]. Although glucosyltransferases in general may cover a broad substrate spectrum it has been demonstrated that certain glucosyltransferases exhibit a rather strict specificity towards their substrates [PMID 4731963] [PMID 11430981] [PMID 15907484]. Extensive research has revised the view about how the metabolic sequence for lignin formation proceeds in plants. It appears that the interconversion of lignin precursors may occur at varied points along the lignification pathway, along a preferred metabolic route, but most probably not at the phenylpropanoid acid stage [PMID 11960740] [PMID 14503002]. Furthermore, the ratio of guaiacyl to syringyl units can be modified at the level of CoA esters, cinnamyl aldehydes [PMID 10430877], cinnamyl alcohols [PMID 14709025] and monolignol glucosides. However, it is still a matter of debate whether and to what extent monomeric alcohol and aldehyde glucosides are involved in the in vivo lignin biosynthesis [PMID 11430981] [PMID 15986215] and more research is needed to address this issue. The CAGT activity obtained from seasonal harvests of cambium and developing xylem appeared synchronously with resumption of cambial cell-division activity and is, as its product coniferin, completely undetectable in dormant tissues. This link between cambial and enzymatic activity still remains to be demonstrated for the enzymatic counterpart of this pathway, the coniferin specific β-glucosidase [PMID 7765617] [PMID 7724669] [PMID 10412914] which liberates the aglycones and makes them available for the final assembly of lignin. The turnover of coniferin in pine seedlings has been measured with a half life in the order of 60 to 120 hr, but a quantitative correlation between coniferin turnover and lignification could not be established [PMID 27355]. Coniferin accumulation appears to be under hormonal control. The metabolization of exogenous coniferin in dependence on hormone supplements has been demonstrated in cell cultures of Pinus strobus cambium. A combination of auxin-cytokinin in the media quickly abolished exogenous applied coniferin whereas the control experiment (auxin and cytokinin alone) had no such effect. It was discussed that a defined ratio of auxin to cytokinin promotes coniferin hydrolysis as demonstrated in various plant tissues and that the varying ratio of this plant hormones throughout the cambial region may be the regulative principle for the observed spatial and temporal phenomenon of accumulation or disappearance of coniferin. Proof for the significance of exogenous and endogenous signals on the biosynthesis of phenylpropanoids and their derivatives is also the recently published accumulation of coniferin and syringin upon light induction in roots of Arabidopsis thaliana [PMID 15144378]. The reported coniferin accumulation is the result of a high-irradiance response (HIR) demonstrating the involvement of primary photoreceptors such as phytochrome and cryptochrome. About the pathway: The most prominent monolignol glucoside accumulating in a variety of plants is the 4-O-β-D-glucopyranoside of trans-coniferyl alcohol, i.e. coniferin. The enzyme catalyzing the formation of coniferin has been purified from different plant sources [PMID 10853] and appears to be most active in developing xylem of gymnosperms [PMID 6210530] [PMID 11430981]. The UDPG:coniferyl alcohol glucosyltransferase (CAGT) also glucosylates sinapyl alcohol with high efficiency in pine cambium and cell cultures of Forsythia and Rosa spec. [PMID 10853]. In addition, coniferyl and sinapyl aldehydes have been converted with comparable catalytic efficiency [PMID 6210530] [PMID 11430981] [PMID 10853] (monolignol glucosides biosynthesis). The coniferin specific β-glucosidase (and isomers thereof) was isolated from the differentiating xylem of pines and characterized with regard to biochemical and molecular features [PMID 7765617] [PMID 7724669] [PMID 10412914]. The β-glucosidase specifically acts on coniferin and syringin and has been shown to be exclusively localized to the differentiating xylem [PMID 7724669] supporting a potential role of the enzyme in the lignification process. The in vitro finding that coniferylaldehyde glucoside can be enzymatically derive from coniferin and that the aldehyde glucoside can be deglucosylated to yield coniferylaldehyde suggest an alternative pathway for coniferin to enter the monolignol biosynthetic route [PMID 15986215].
